Organism: Chlamydomonas reinhardtii
Source: MapMan bin assignment (MapMan 3, JGI v5.5)

Synthetase (1):
CHLRE_11g467547v5

MapMan bin: protein > aa activation > glutamine-tRNA ligase;protein > aa activation > glutamate-tRNA ligase;tetrapyrrole synthesis
Parent bin: protein > aa activation > glutamine-tRNA ligase;protein > aa activation
Child terms with annotated genes: protein > aa activation > glutamine-tRNA ligase;protein > aa activation > glutamate-tRNA ligase;tetrapyrrole synthesis > glu-tRNA synthetase (1)
